UMP biosynthesis via de novo pathway in Neisseria shayeganii 871

Class: Pyrimidine metabolism. Proteins placed by automatic annotation (unreviewed entries).

Sub-pathway: (S)-dihydroorotate from bicarbonate
Step 1 of 3: carbamoyl-phosphate synthase (glutamine-hydrolyzing) (EC 6.3.5.5); glutaminase (EC 3.5.1.2). Genes: carA (HMPREF9371_0918, G4CH29)
  hydrogencarbonate + L-glutamine + 2 ATP + H2O = carbamoyl phosphate + L-glutamate + 2 ADP + phosphate + 2 H(+) [RHEA:18633]
  L-glutamine + H2O = L-glutamate + NH4(+) [RHEA:15889]
Step 1 of 3: carbamoyl-phosphate synthase (glutamine-hydrolyzing) (EC 6.3.5.5); carbamoyl-phosphate synthase (ammonia) (EC 6.3.4.16). Genes: carB (HMPREF9371_1705, G4CJB5)
  hydrogencarbonate + L-glutamine + 2 ATP + H2O = carbamoyl phosphate + L-glutamate + 2 ADP + phosphate + 2 H(+) [RHEA:18633]
  hydrogencarbonate + NH4(+) + 2 ATP = carbamoyl phosphate + 2 ADP + phosphate + 2 H(+) [RHEA:18029]
Step 2 of 3: aspartate carbamoyltransferase (EC 2.1.3.2). Genes: pyrB (HMPREF9371_1369, G4CIA9)
  carbamoyl phosphate + L-aspartate = N-carbamoyl-L-aspartate + phosphate + H(+) [RHEA:20013]
Step 3 of 3: dihydroorotase (EC 3.5.2.3). Genes: pyrC (HMPREF9371_2329, G4CL38)
  (S)-dihydroorotate + H2O = N-carbamoyl-L-aspartate + H(+) [RHEA:24296]

Sub-pathway: orotate from (S)-dihydroorotate (quinone route)
Step 1 of 1: dihydroorotate dehydrogenase (quinone) (EC 1.3.5.2). Genes: pyrD (HMPREF9371_2294, G4CL03)
  (S)-dihydroorotate + a quinone = orotate + a quinol [RHEA:30187]

Sub-pathway: UMP from orotate
Step 1 of 2: orotate phosphoribosyltransferase (EC 2.4.2.10). Genes: pyrE (HMPREF9371_2012, G4CK72)
  orotidine 5'-phosphate + diphosphate = orotate + 5-phospho-alpha-D-ribose 1-diphosphate [RHEA:10380]
Step 2 of 2: orotidine-5'-phosphate decarboxylase (EC 4.1.1.23). Genes: pyrF (HMPREF9371_0432, G4CFQ7)
  orotidine 5'-phosphate + H(+) = UMP + CO2 [RHEA:11596]
